Dimethylallyl diphosphate biosynthesis in Shouchella lehensis G1

Class: Isoprenoid biosynthesis. Proteins placed by automatic annotation (unreviewed entries).

Sub-pathway: dimethylallyl diphosphate from (2E)-4-hydroxy-3-methylbutenyl diphosphate
Step 1 of 1: 4-hydroxy-3-methylbut-2-enyl diphosphate reductase (EC 1.17.7.4). Genes: ispH (BleG1_1497, A0A060LWD8)
  dimethylallyl diphosphate + 2 oxidized [2Fe-2S]-[ferredoxin] + H2O = (2E)-4-hydroxy-3-methylbut-2-enyl diphosphate + 2 reduced [2Fe-2S]-[ferredoxin] + 2 H(+) [RHEA:24825]
  isopentenyl diphosphate + 2 oxidized [2Fe-2S]-[ferredoxin] + H2O = (2E)-4-hydroxy-3-methylbut-2-enyl diphosphate + 2 reduced [2Fe-2S]-[ferredoxin] + 2 H(+) [RHEA:24488]
